A KEGG organism pathway
Organism: Xanthomonas sacchari (Prokaryotes > Bacteria > other Gammaproteobacteria > Xanthomonas)
The steps and any description are KEGG's general ones. This genome's genes are matched to them by orthology.

Genes
- SB85_17250: membrane protein [K12340]
- SB85_01435: hemolysin secretion protein D [K11003]
- SB85_01430: peptidase C39 [K11004]
- SB85_09405: general secretion pathway protein GspD [K02453]
- SB85_09450: general secretion pathway protein GspF [K02455]
- SB85_09445: general secretion pathway protein GspG [K02456]
- SB85_09440: general secretion pathway protein GspH [K02457]
- SB85_09435: general secretion pathway protein GspI [K02458]
- SB85_09430: general secretion pathway protein GspJ [K02459]
- SB85_09420: general secretion pathway protein GspL [K02461]
- SB85_09415: general secretion pathway protein GspM [K02462]
- SB85_09455: general secretion pathway protein GspE [K02454; EC 7.4.2.8]
- SB85_12135: type II secretion system protein E [K02454; EC 7.4.2.8]
- secD (SB85_18730): preprotein translocase subunit SecD [K03072]
- SB85_18725: preprotein translocase subunit SecF [K03074]
- SB85_08275: preprotein translocase subunit SecE [K03073]
- SB85_05695: preprotein translocase subunit SecG [K03075]
- secY (SB85_08110): preprotein translocase subunit SecY [K03076]
- SB85_18735: preprotein translocase subunit YajC [K03210]
- SB85_12605: insertase [K03217]
- secA (SB85_09000): preprotein translocase subunit SecA [K03070; EC 7.4.2.8]
- SB85_05500: cell division protein FtsY [K03110]
- SB85_13745: preprotein translocase subunit SecB [K03071]
- SB85_06705: signal recognition particle [K03106; EC 3.6.5.4]
- tatA (SB85_12110): preprotein translocase subunit SecA [K03116]
- SB85_12115: preprotein translocase subunit TatB [K03117]
- SB85_12120: preprotein translocase subunit TatC [K03118]
- SB85_04350: type VI secretion protein [K03197]
- SB85_04345: hypothetical protein [K03198]
- SB85_04335: hypothetical protein [K03200]
- SB85_04370: Type IV secretory pathway, VirB9 component [K03204]
- SB85_04285: hypothetical protein [K03201]
- SB85_04300: hypothetical protein [K03201]
- SB85_04320: hypothetical protein [K03201]
- SB85_04330: hypothetical protein [K03201]
- SB85_04365: hypothetical protein [K03195]
- SB85_04360: type IV secretion system energizing component VirB11 [K03196; EC 7.4.2.8]
- SB85_04380: hypothetical protein [K03205; EC 7.4.2.8]

Name of this pathway: Bacterial secretion system - Xanthomonas sacchari
KEGG pathway xsa03070
Class: Environmental Information Processing > Membrane transport
